XMP biosynthesis via salvage pathway in Streptococcus chosunensis

Class: Purine metabolism. Proteins placed by automatic annotation (unreviewed entries).

Sub-pathway: XMP from xanthine
Step 1 of 1: xanthine phosphoribosyltransferase (EC 2.4.2.22). Genes: xpt (D7D54_00180, A0A3B0BLS8)
  XMP + diphosphate = xanthine + 5-phospho-alpha-D-ribose 1-diphosphate [RHEA:10800]
